A KEGG organism pathway
Organism: Flammeovirga yaeyamensis (Prokaryotes > Bacteria > Bacteroidota > Flammeovirga)
Derived from the reference map by orthology, which does not show that the pathway is active here.

Reaction sequence 1 (genes listed for only part of it)
Step 1: L-Glutamate => 4-Aminobutanoate. Reaction R00261. No gene is listed for this step.
Step 2: 4-Aminobutanoate <=> Succinate semialdehyde. 4-Aminobutanoate + 2-Oxoglutarate <=> Succinate semialdehyde + L-Glutamate (R01648, EC 2.6.1.19). Catalysed by 4-aminobutyrate aminotransferase: KMW28_08795.
Step 3: Succinate semialdehyde => Succinate. Succinate semialdehyde + NAD+ + H2O <=> Succinate + NADH + H+ (R00713, EC 1.2.1.16). Catalysed by succinate-semialdehyde dehydrogenase / glutarate-semialdehyde dehydrogenase: KMW28_08790, KMW28_27610, KMW28_27705. Alternatively: Succinate semialdehyde + NADP+ + H2O <=> Succinate + NADPH + H+ (R00714, EC 1.2.1.16, 1.2.1.79). Catalysed by succinate-semialdehyde dehydrogenase / glutarate-semialdehyde dehydrogenase: KMW28_08790, KMW28_27610, KMW28_27705.

Further reactions
L-Glutamate <=> Ammonia + 2-Oxoglutarate. L-Glutamate + NAD+ + H2O <=> 2-Oxoglutarate + Ammonia + NADH + H+ (R00243, EC 1.4.1.3). Catalysed by glutamate dehydrogenase (NAD(P)+): KMW28_04110.
L-Glutamate <=> Ammonia + 2-Oxoglutarate. L-Glutamate + NADP+ + H2O <=> 2-Oxoglutarate + Ammonia + NADPH + H+ (R00248, EC 1.4.1.13, 1.4.1.3, 1.4.1.4). Catalysed by glutamate dehydrogenase (NAD(P)+): KMW28_04110; glutamate dehydrogenase (NADP+): gdhA (KMW28_07010); glutamate synthase (NADPH) large chain: gltB (KMW28_08185); glutamate synthase (NADPH) small chain: KMW28_08190.
L-Glutamine + 2-Oxoglutarate => L-Glutamate. 2 L-Glutamate + NADP+ <=> L-Glutamine + 2-Oxoglutarate + NADPH + H+ (R00114, EC 1.4.1.13). Catalysed by glutamate synthase (NADPH) large chain: gltB; glutamate synthase (NADPH) small chain: KMW28_08190.
L-Glutamate => L-Glutamine. ATP + L-Glutamate + Ammonia <=> ADP + Orthophosphate + L-Glutamine (R00253, EC 6.3.1.2). Catalysed by glutamine synthetase: KMW28_08395, KMW28_14110, KMW28_16430.
L-Glutamine => Ammonia + L-Glutamate. L-Glutamine + H2O <=> L-Glutamate + Ammonia (R00256, EC 3.5.1.2, 6.3.5.5). Catalysed by glutaminase: KMW28_22560; carbamoyl-phosphate synthase large subunit: carB (KMW28_07880); carbamoyl-phosphate synthase small subunit: carA (KMW28_18265).
L-Glutamine => Carbamoyl phosphate. 2 ATP + L-Glutamine + HCO3- + H2O <=> 2 ADP + Orthophosphate + L-Glutamate + Carbamoyl phosphate (R00575, EC 6.3.5.5). Catalysed by carbamoyl-phosphate synthase large subunit: carB; carbamoyl-phosphate synthase small subunit: carA.
2-Oxoglutaramate => 2-Oxoglutarate. 2-Oxoglutaramate + H2O <=> 2-Oxoglutarate + Ammonia (R00269, EC 3.5.1.3). Catalysed by omega-amidase: KMW28_09280.
L-Glutamine => D-Glucosamine 6-phosphate. L-Glutamine + D-Fructose 6-phosphate <=> L-Glutamate + D-Glucosamine 6-phosphate (R00768, EC 2.6.1.16). Catalysed by glutamine---fructose-6-phosphate transaminase (isomerizing): glmS (KMW28_09265).
L-Glutamine => 5-Phosphoribosylamine. 5-Phosphoribosylamine + Diphosphate + L-Glutamate <=> L-Glutamine + 5-Phospho-alpha-D-ribose 1-diphosphate + H2O (R01072, EC 2.4.2.14). Catalysed by amidophosphoribosyltransferase: KMW28_07935.
(S)-1-Pyrroline-5-carboxylate <=> L-Glutamate. (S)-1-Pyrroline-5-carboxylate + NAD+ + 2 H2O <=> L-Glutamate + NADH + H+ (R00707, EC 1.2.1.88). Catalysed by 1-pyrroline-5-carboxylate dehydrogenase: pruA (KMW28_01885).
(S)-1-Pyrroline-5-carboxylate <=> L-Glutamate. (S)-1-Pyrroline-5-carboxylate + NADP+ + 2 H2O <=> L-Glutamate + NADPH + H+ (R00708, EC 1.2.1.88). Catalysed by 1-pyrroline-5-carboxylate dehydrogenase: pruA.
Pyruvate => L-Alanine. L-Alanine + NAD+ + H2O <=> Pyruvate + Ammonia + NADH + H+ (R00396, EC 1.4.1.1). Catalysed by alanine dehydrogenase: ald (KMW28_08805), ald (KMW28_18970), KMW28_19140.
2-Oxosuccinamate => Oxaloacetate. 2-Oxosuccinamate + H2O <=> Oxaloacetate + Ammonia (R00348, EC 3.5.1.3). Catalysed by omega-amidase: KMW28_09280.
L-Aspartate <=> Oxaloacetate. L-Aspartate + 2-Oxoglutarate <=> Oxaloacetate + L-Glutamate (R00355, EC 2.6.1.1). Catalysed by aspartate aminotransferase: KMW28_18525.
L-Aspartate => Oxaloacetate. L-Aspartate + H2O + Oxygen <=> Oxaloacetate + Ammonia + Hydrogen peroxide (R00357, EC 1.4.3.16). Catalysed by L-aspartate oxidase: nadB (KMW28_07655).
L-Asparagine => L-Aspartate. L-Asparagine + H2O <=> L-Aspartate + Ammonia (R00485, EC 3.5.1.1). Catalysed by L-asparaginase: KMW28_05840; L-asparaginase / beta-aspartyl-peptidase: KMW28_24930.
L-Aspartate <=> L-Asparagine. ATP + L-Aspartate + L-Glutamine + H2O <=> AMP + Diphosphate + L-Asparagine + L-Glutamate (R00578, EC 6.3.5.4). Catalysed by asparagine synthase (glutamine-hydrolysing): asnB (KMW28_15720).
L-Aspartate => N6-(1,2-Dicarboxyethyl)-AMP. GTP + IMP + L-Aspartate <=> GDP + Orthophosphate + N6-(1,2-Dicarboxyethyl)-AMP (R01135, EC 6.3.4.4). Catalysed by adenylosuccinate synthase: KMW28_16050.
N6-(1,2-Dicarboxyethyl)-AMP => Fumarate. N6-(1,2-Dicarboxyethyl)-AMP <=> Fumarate + AMP (R01083, EC 4.3.2.2). Catalysed by adenylosuccinate lyase: purB (KMW28_09890).
L-Aspartate => N-Carbamoyl-L-aspartate. Carbamoyl phosphate + L-Aspartate <=> Orthophosphate + N-Carbamoyl-L-aspartate (R01397, EC 2.1.3.2). Catalysed by aspartate carbamoyltransferase catalytic subunit: KMW28_12110.
L-Aspartate => N-(L-Arginino)succinate. ATP + L-Citrulline + L-Aspartate <=> AMP + Diphosphate + N-(L-Arginino)succinate (R01954, EC 6.3.4.5). Catalysed by argininosuccinate synthase: argG (KMW28_05880).
N-(L-Arginino)succinate => Fumarate. N-(L-Arginino)succinate <=> Fumarate + L-Arginine (R01086, EC 4.3.2.1). Catalysed by argininosuccinate lyase: argH (KMW28_05910).

Name of this pathway: Alanine, aspartate and glutamate metabolism - Flammeovirga yaeyamensis
KEGG pathway fya00250
Class: Metabolism > Amino acid metabolism
